Solute transport > carrier-mediated transport > maltose transporter (MEX)
Brassica oleracea, MapMan bin assignment (PLAZA 5.0)

Identifier: 24.2.14
Parent bin: Solute transport > carrier-mediated transport

Genes assigned to this bin (2):
- BolC2t06824H
- BolC9t58801H
